One subsystem of EMBL GEMs Litoreibacter ascidiaceicola DSM 100566, a genome-scale metabolic model of Litoreibacter ascidiaceicola DSM 100566: 19 reactions and 25 genes.
The model file names no subsystems; reactions are grouped by the subsystem or pathway that their identifiers have in BiGG, VMH, KEGG or MetaCyc, so a group may be only a fragment of its pathway.

- H2O + (S)-3-Hydroxyisobutyryl-CoA -> CoA + H+ + 3-Hydroxy-2-methylpropanoate in the cytosol. 3-hydroxyisobutyryl-CoA hydrolase (EC 3.1.2.4), encoded by WP_073142883.1.
- NAD+ + 3-Hydroxy-2-methylpropanoate -> H+ + NADH + (S)-Methylmalonate semialdehyde in the cytosol. 3-hydroxyisobutyrate dehydrogenase (EC 1.1.1.35), encoded by WP_073139118.1 or WP_073141219.1.
- H+ + 2 Pyruvate -> (S)-2-Acetolactate + CO2 in the cytosol. Acetolactate synthase (EC 2.2.1.6), encoded by WP_073140970.1 or WP_083588658.1 or (WP_073141463.1 and WP_073141470.1).
- (R)-2,3-Dihydroxy-3-methylbutanoate + NADP+ <-> (S)-2-Acetolactate + H+ + NADPH in the cytosol. Ketol-acid reductoisomerase (2,3-dihydroxy-3-methylbutanoate) (EC 1.1.1.86), encoded by WP_073139463.1.
- O2 + 2 Isobutyryl-CoA -> 2 H2O + 2 2-Methylprop-2-enoyl-CoA in the cytosol. Acyl CoA dehydrogenase  isobutyryl CoA (EC 1.3.99.2), encoded by WP_073144875.1.
- (R)-2,3-Dihydroxy-3-methylbutanoate -> 3-Methyl-2-oxobutanoate + H2O in the cytosol. Dihydroxy-acid dehydratase (2,3-dihydroxy-3-methylbutanoate) (EC 4.2.1.9), encoded by WP_073143578.1 or WP_073144788.1.
- 3-Methyl-2-oxobutanoate + Acetyl-CoA + H2O -> 3-Carboxy-3-hydroxy-4-methylpentanoate + CoA + H+ in the cytosol. 2-isopropylmalate synthase (EC 2.3.3.13), encoded by WP_073138681.1 or WP_073143767.1.
- 2-Isopropylmaleate + H2O <-> 3-Carboxy-3-hydroxy-4-methylpentanoate in the cytosol. 2-isopropylmalate hydratase (EC 4.2.1.33), encoded by WP_073144293.1 or (WP_073144289.1 and WP_073144293.1).
- 2-Oxoglutarate + L-Valine <-> 3-Methyl-2-oxobutanoate + L-Glutamate in the cytosol. Valine transaminase (EC 2.6.1.6), encoded by WP_073143194.1 or WP_073144195.1 or WP_073144237.1.
- 2-Oxoglutarate + L-Isoleucine <-> (S)-3-Methyl-2-oxopentanoate + L-Glutamate in the cytosol. Isoleucine transaminase (EC 2.6.1.42), encoded by WP_073143194.1 or WP_073144237.1.
- 2-Oxoglutarate + L-Leucine <-> 4-Methyl-2-oxopentanoate + L-Glutamate in the cytosol. Leucine transaminase (EC 2.6.1.67), encoded by WP_073144195.1.
- 4-Methyl-2-oxopentanoate + L-Glutamate -> 2-Oxoglutarate + L-Leucine in the cytosol. Leucine transaminase (irreversible) (EC 2.6.1.67), encoded by WP_073143194.1 or WP_073143881.1 or WP_073144237.1.
- 3-Carboxy-2-hydroxy-4-methylpentanoate + NAD+ -> 3-Carboxy-4-methyl-2-oxopentanoate + H+ + NADH in the cytosol. 3-isopropylmalate dehydrogenase (EC 1.1.1.85), encoded by WP_073140851.1 or WP_073144278.1.
- 3-Carboxy-4-methyl-2-oxopentanoate + H+ -> 4-Methyl-2-oxopentanoate + CO2 in the cytosol. 2-Oxo-4-methyl-3-carboxypentanoate decarboxylation (EC 1.1.1.85), encoded by WP_073140851.1 (can also be spontaneous).
- 3-Carboxy-2-hydroxy-4-methylpentanoate <-> 2-Isopropylmaleate + H2O in the cytosol. 3-isopropylmalate dehydratase (EC 4.2.1.33), encoded by WP_073144293.1 or (WP_073144289.1 and WP_073144293.1).
- L-Threonine -> 2-Oxobutanoate + Ammonium in the cytosol. L-threonine deaminase (EC 4.3.1.19), encoded by WP_073138830.1 or WP_073142637.1 or WP_073144205.1 or WP_073145310.1.
- 2-Oxobutanoate + H+ + Pyruvate -> (S)-2-Aceto-2-hydroxybutanoate + CO2 in the cytosol. 2-aceto-2-hydroxybutanoate synthase (EC 2.2.1.6), encoded by WP_073140970.1 or (WP_073141463.1 and WP_073141470.1).
- (S)-2-Aceto-2-hydroxybutanoate + H+ + NADPH <-> (R)-2,3-Dihydroxy-3-methylpentanoate + NADP+ in the cytosol. Ketol-acid reductoisomerase (2-Acetolactate) (EC 1.1.1.86), encoded by WP_073139463.1.
- (R)-2,3-Dihydroxy-3-methylpentanoate -> (S)-3-Methyl-2-oxopentanoate + H2O in the cytosol. Dihydroxy-acid dehydratase (2,3-dihydroxy-3-methylpentanoate) (EC 4.2.1.9), encoded by WP_073143578.1 or WP_073144788.1.

Genes: WP_073142883.1, WP_073140970.1, WP_073141463.1, WP_073141470.1, WP_083588658.1, WP_073144875.1, WP_073143578.1, WP_073144788.1, WP_073139118.1, WP_073141219.1, WP_073143194.1, WP_073144237.1, WP_073140851.1, WP_073144278.1, WP_073144293.1, WP_073144289.1, WP_073138681.1, WP_073143767.1, WP_073139463.1, WP_073144195.1, WP_073143881.1, WP_073138830.1, WP_073142637.1, WP_073144205.1, WP_073145310.1

Subsystem: Valine, leucine, and isoleucine metabolism